Lipopolysaccharide biosynthesis in Bradyrhizobium stylosanthis

Class: Bacterial outer membrane biogenesis. Proteins placed by automatic annotation (unreviewed entries).

Member: 3-deoxy-8-phosphooctulonate synthase (EC 2.5.1.55). Genes: kdsA (FBZ96_106161, A0A560DJ21)
  D-arabinose 5-phosphate + phosphoenolpyruvate + H2O = 3-deoxy-alpha-D-manno-2-octulosonate-8-phosphate + phosphate [RHEA:14053]
